Phosphatidylcholine biosynthesis in Rotaria socialis

Class: Phospholipid metabolism. Proteins placed by automatic annotation (unreviewed entries).

Member: phosphatidylethanolamine N-methyltransferase (EC 2.1.1.17); phosphatidyl-N-methylethanolamine N-methyltransferase (EC 2.1.1.71). Genes: UJA718_LOCUS18008 (A0A819ZS19)
  a 1,2-diacyl-sn-glycero-3-phosphoethanolamine + S-adenosyl-L-methionine = a 1,2-diacyl-sn-glycero-3-phospho-N-methylethanolamine + S-adenosyl-L-homocysteine + H(+) [RHEA:11164]
  a 1,2-diacyl-sn-glycero-3-phospho-N-methylethanolamine + S-adenosyl-L-methionine = a 1,2-diacyl-sn-glycero-3-phospho-N,N-dimethylethanolamine + S-adenosyl-L-homocysteine + H(+) [RHEA:32735]
  a 1,2-diacyl-sn-glycero-3-phospho-N,N-dimethylethanolamine + S-adenosyl-L-methionine = a 1,2-diacyl-sn-glycero-3-phosphocholine + S-adenosyl-L-homocysteine + H(+) [RHEA:32739]
Other members. Genes: UJA718_LOCUS10580 (A0A817ZCL5), UJA718_LOCUS4595 (A0A818FUA9), UJA718_LOCUS19160 (A0A820PED6), UJA718_LOCUS27590 (A0A820WP29)
